Entner-Doudoroff pathway in Atopomonas hussainii

Class: Carbohydrate metabolism. Proteins placed by automatic annotation (unreviewed entries).

Member: phosphogluconate dehydratase (EC 4.2.1.12). Genes: edd (SAMN05216214_108182, A0A1H7MSQ1)
  6-phospho-D-gluconate = 2-dehydro-3-deoxy-6-phospho-D-gluconate + H2O [RHEA:17277]
